Pathway: Starch and sucrose metabolism - Congregibacter variabilis
KEGG pathway cvb00500
Organism: Congregibacter variabilis (Prokaryotes > Bacteria > other Gammaproteobacteria > Congregibacter)
Genes are placed on KEGG's reference pathway by orthology. The organism may not use every step.
Class: Metabolism > Carbohydrate metabolism

## Reactions
* D-Glucose 1-phosphate => UDP-glucose. UTP + D-Glucose 1-phosphate <=> Diphosphate + UDP-glucose (R00289, EC 2.7.7.9). Catalysed by UTP--glucose-1-phosphate uridylyltransferase: galU (R0135_15915).
* D-Glucose 1-phosphate <=> D-Glucose 6-phosphate (R08639, EC 5.4.2.2). Catalysed by phosphomannomutase / phosphoglucomutase: R0135_11475.
* D-Glucose => D-Glucose 6-phosphate. ATP + D-Glucose <=> ADP + D-Glucose 6-phosphate (R00299, EC 2.7.1.2). Catalysed by glucokinase: glk (R0135_05150).
* D-Glucose 6-phosphate <=> D-Fructose 6-phosphate (R00771, EC 5.3.1.9). Catalysed by glucose-6-phosphate isomerase: pgi (R0135_04165).
* Cellobiose => D-Glucose. Cellobiose + H2O <=> 2 D-Glucose (R00306, EC 3.2.1.21). Catalysed by beta-glucosidase: bglX (R0135_05190), R0135_05195, R0135_13810.
* Cellodextrin => Cellobiose + D-Glucose. Cellodextrin + (n-2) H2O <=> (n-2) D-Glucose + Cellobiose (R02887, EC 3.2.1.21). Catalysed by beta-glucosidase: bglX, R0135_05195, R0135_13810.
* D-Fructose => D-Fructose 6-phosphate. ATP + D-Fructose <=> ADP + D-Fructose 6-phosphate (R00760, EC 2.7.1.4). Catalysed by fructokinase: R0135_00520, R0135_11775.
* Sucrose => Levan + D-Glucose. D-Glucose + Levan <=> Sucrose + Levan (R05140, EC 2.4.1.10). Catalysed by levansucrase: R0135_11795.
* beta-D-Glucoside => D-Glucose. beta-D-Glucoside + H2O <=> D-Glucose + ROH (R03527, EC 3.2.1.21). Catalysed by beta-glucosidase: bglX, R0135_05195, R0135_13810.
